Organism: Dufourea novaeangliae. Proteins placed by automatic annotation (unreviewed entries).

Sub-pathway: NAD(+) from deamido-NAD(+) (L-Gln route)
Step 1 of 1: NAD(+) synthase (glutamine-hydrolyzing) (EC 6.3.5.1). Genes: WN55_08878 (A0A154P6M5)
  deamido-NAD(+) + L-glutamine + ATP + H2O = L-glutamate + AMP + diphosphate + NAD(+) + H(+) [RHEA:24384]

Sub-pathway: nicotinate D-ribonucleotide from nicotinate
Step 1 of 1: nicotinate phosphoribosyltransferase (EC 6.3.4.21). Genes: WN55_09410 (A0A154P882)
  5-phospho-alpha-D-ribose 1-diphosphate + nicotinate + ATP + H2O = nicotinate beta-D-ribonucleotide + ADP + phosphate + diphosphate [RHEA:36163]

Not placed at a step:
Other members. Genes: WN55_03962 (A0A154PKP7)

Pathway: NAD(+) biosynthesis (cofactor biosynthesis) in Dufourea novaeangliae.
